# Linoleic acid metabolism - Puccinia striiformis f. sp. tritici (wheat yellow rust fungus)
KEGG pathway pstr00591
Organism: Puccinia striiformis f. sp. tritici (wheat yellow rust fungus) (Eukaryotes > Fungi > Basidiomycetes > Pucciniomycetes)
Derived from the reference map by orthology, which does not show that the pathway is active here.
Class: Metabolism > Lipid metabolism

[Reactions]
- Linoleate => 8(R)-HPODE. Linoleate + Oxygen <=> 8(R)-HPODE (R07061, EC 1.13.11.60). Catalysed by linoleate 8R-lipoxygenase / 9,12-octadecadienoate 8-hydroperoxide 8R-isomerase: Pst134EA_022959.
- 8(R)-HPODE <=> 5S,8R-DiHODE (R09905, EC 5.4.4.5). Catalysed by linoleate 8R-lipoxygenase / 9,12-octadecadienoate 8-hydroperoxide 8R-isomerase: Pst134EA_022959.
